Cellular respiration > oxidative phosphorylation > alternative NAD(P)H dehydrogenase activities > mitochondrial uncoupling protein (PUMP)
Cucumis sativus, MapMan bin assignment (MapMan store resource 536)

Identifier: 2.4.2.3
Parent bin: Cellular respiration > oxidative phosphorylation > alternative NAD(P)H dehydrogenase activities

Genes assigned to this bin (2):
- csav3_6g016490
- csav3_4g025940
